A KEGG organism pathway
Organism: Edaphobacter paludis (Prokaryotes > Bacteria > Acidobacteriota > Edaphobacter)
Projected from a reference pathway through KEGG orthologs, so not all of it need apply to this organism.
Only part of this genome's gene assignments is listed here.

[Reactions]
* (S)-3-Hydroxy-3-methylglutaryl-CoA => Acetoacetate + Acetyl-CoA. (S)-3-Hydroxy-3-methylglutaryl-CoA <=> Acetyl-CoA + Acetoacetate (R01360, EC 4.1.3.4). Catalysed by hydroxymethylglutaryl-CoA lyase: P4G45_11900.
* Succinate <=> Fumarate. Quinone + Succinate <=> Hydroquinone + Fumarate (R02164, EC 1.3.5.1). Catalysed by succinate dehydrogenase flavoprotein subunit: sdhA (P4G45_05700); succinate dehydrogenase iron-sulfur subunit: sdhB (P4G45_05695).
* Pyruvate => (S)-2-Acetolactate. (S)-2-Acetolactate + CO2 <=> 2 Pyruvate (R00226, EC 2.2.1.6). Catalysed by acetolactate synthase I/II/III large subunit: ilvB (P4G45_04180); acetolactate synthase I/III small subunit: ilvN (P4G45_04165).

This pathway is Butanoate metabolism - Edaphobacter paludis.
KEGG pathway epl00650
Class: Metabolism > Carbohydrate metabolism
